Pathway: Tryptophan metabolism - Desulfonema magnum
KEGG pathway dmm00380
Organism: Desulfonema magnum (Prokaryotes > Bacteria > Thermodesulfobacteriota > Desulfonema)
The steps and any description are KEGG's general ones. This genome's genes are matched to them by orthology.
Class: Metabolism > Amino acid metabolism

[Reactions]
- 3-Hydroxyanthranilate => Cinnavalininate. 2 3-Hydroxyanthranilate + 4 Oxygen <=> Cinnavalininate + 2 Superoxide + 2 Hydrogen peroxide + 2 H+ (R02670, EC 1.11.1.6). Catalysed by catalase: katA (dnm_031080).
- 2-Oxoadipate => Glutaryl-CoA. 2-Oxoadipate + CoA + NAD+ <=> Glutaryl-CoA + CO2 + NADH + H+ (R01933, EC 1.2.1.-). Catalysed by dihydrolipoyl dehydrogenase: lpdA (dnm_035360), ipdA (dnm_064090); 2-oxoglutarate dehydrogenase E2 component (dihydrolipoamide succinyltransferase): sucB (dnm_035370).
- Acetoacetyl-CoA => Acetyl-CoA. 2 Acetyl-CoA <=> CoA + Acetoacetyl-CoA (R00238, EC 2.3.1.9). Catalysed by acetyl-CoA C-acetyltransferase: thlA1 (dnm_019900), thlA2 (dnm_036520), atoB (dnm_054760), dnm_055560, dnm_072130.
